Arginine biosynthesis in Pontibacillus chungwhensis HN14

Genome GCF_030166655.1 (Bacilli); 9 of 12 orthologous groups present.

- ArgA, N-acetylglutamate synthase (COG1246; EC 2.3.1.1): QNI29_RS01285 (WP_231419617.1, 169 aa), QNI29_RS09445 (WP_231417550.1, 159 aa), QNI29_RS11845 (WP_231416722.1, 115 aa)
- ArgD, Acetylornithine aminotransferase (COG0160; EC 2.6.1.11): QNI29_RS01090 (WP_231419580.1, 449 aa), QNI29_RS17595 (WP_231418994.1, 436 aa)
- ArgD, Acetylornithine aminotransferase (COG4992; EC 2.6.1.11;EC 2.6.1.17): QNI29_RS04770 (WP_231418733.1, 400 aa)
- ArgE, Acetylornithine deacetylase (COG0624; EC 3.5.1.16): QNI29_RS16245 (WP_231417517.1, 470 aa), QNI29_RS18590 (WP_231417906.1, 427 aa), QNI29_RS20600 (WP_231419462.1, 445 aa)
- CarA, Carbamoylphosphate synthase small subunit (COG0505; EC 6.3.5.5): QNI29_RS09630 (WP_231416285.1, 368 aa), QNI29_RS13815 (WP_231417088.1, 359 aa)
- CarB, Carbamoylphosphate synthase large subunit (COG0458; EC 6.3.5.5): QNI29_RS09635 (WP_231416286.1, 1070 aa), QNI29_RS13810 (WP_231417087.1, 1066 aa)
- ArgF, Ornithine carbamoyltransferase (COG0078; EC 2.1.3.3): QNI29_RS13805 (WP_231417086.1, 315 aa)
- ArgG, Argininosuccinate synthase (COG0137; EC 6.3.4.5): QNI29_RS03270 (WP_231418459.1, 402 aa)
- ArgH, Argininosuccinate lyase (COG0165; EC 4.3.2.1): QNI29_RS03275 (WP_231418460.1, 461 aa)
Not found in this genome: ArgJ (COG1364), ArgB (COG0548), ArgC (COG0002)
